Pathway: Cortisol synthesis and secretion - Saimiri boliviensis boliviensis (Bolivian squirrel monkey)
KEGG pathway sbq04927
Organism: Saimiri boliviensis boliviensis (Bolivian squirrel monkey) (Eukaryotes > Animals > Mammals > Primates)
Projected from a reference pathway through KEGG orthologs, so not all of it need apply to this organism.
Class: Organismal Systems > Endocrine system

## Interactions and regulation (reference wiring, genes placed by orthology)
* Key: -> activation, -| inhibition, => induced expression, =| repressed expression, --- binding, -+- dissociation, ..> indirect effect, -/- lost interaction, ... state change.
* MC2R --- MRAP
* POMC -> MC2R
* MC2R -> GNAS/104652116 [GNAS]
* GNAS/104652116 [GNAS] -> ADCY1 group (ADCY1, ADCY2, ADCY3, ADCY4, ADCY5, ADCY6, ADCY7, ADCY8, ADCY9)
* ADCY1 group -> 3',5'-Cyclic AMP
* 3',5'-Cyclic AMP -> PRKACA group (PRKACA, PRKACG, PRKACB, 101034152 [PKA])
* PRKACA group -| KCNK2
* PRKACA group -> NR5A1; NR4A1; SP1; PBX1; CREB1 group (CREB1, ATF2, ATF4, CREB3L3, CREB3L4, CREB3L2, CREB3L1, CREB3, CREB5, ATF6B)
* NR5A1 => 101048076 [CYP11B1]; 101048584 [CYP17A]; STAR; NCEH1
* KCNK2 -> CACNA1G/CACNA1H/CACNA1I (indirect effect)
* CREB1 group => STAR; 101048076 [CYP11B1]; 101048584 [CYP17A]; NCEH1
* PBX1 => 101048076 [CYP11B1]; 101048584 [CYP17A]; STAR; NCEH1
* SP1 => 101048076 [CYP11B1]; 101048584 [CYP17A]; STAR; NCEH1
* NR4A1 => 101048076 [CYP11B1]; 101048584 [CYP17A]; STAR; NCEH1
* AGT -> AGTR1
* AGTR1 -> GNAQ/GNA11
* GNAQ/GNA11 -> PLCB3 group (PLCB3, PLCB4, PLCB1, PLCB2)
* GNAQ/GNA11 -| KCNK2 (indirect effect)
* PLCB3 group -> D-myo-Inositol 1,4,5-trisphosphate
* D-myo-Inositol 1,4,5-trisphosphate -> ITPR1/ITPR2/ITPR3
* NR0B1 -| NR5A1
* Calcium cation -| KCNK2

## Genes
* 101048076: steroid 11beta-monooxygenase [K00497; EC 1.14.15.4]
* 101039906: cholesterol monooxygenase (side-chain-cleaving) [K00498; EC 1.14.15.6]
* 101048584: steroid 17alpha-monooxygenase / 17alpha-hydroxyprogesterone deacetylase [K00512; EC 1.14.14.19, 1.14.14.32]
* 101047673: steroid 21-monooxygenase [K00513; EC 1.14.14.16]
* AGTR1 (101037991): type-1 angiotensin II receptor [K04166]
* MC2R (101033240): melanocortin 2 receptor [K04200]
* 101034152: cAMP-dependent protein kinase catalytic subunit gamma-like [K04345; EC 2.7.11.11]
* PRKACA (101036705): cAMP-dependent protein kinase catalytic subunit alpha isoform X1 [K04345; EC 2.7.11.11]
* PRKACG (101043989): cAMP-dependent protein kinase catalytic subunit gamma isoform X1 [K04345; EC 2.7.11.11]
* PRKACB (101047300): cAMP-dependent protein kinase catalytic subunit beta isoform X1 [K04345; EC 2.7.11.11]
* ATF4 (101034435): cyclic AMP-dependent transcription factor ATF-4 [K04374]
* ATF2 (101035834): cyclic AMP-dependent transcription factor ATF-2 isoform X1 [K04450]
* NR4A1 (101039973): nuclear receptor subfamily 4 group A member 1 [K04465]
* GNAS (101043452): guanine nucleotide-binding protein G(s) subunit alpha isoforms XLas isoform X1 [K04632]
* 104652116: neuroendocrine secretory protein 55 [K04632]
* GNAQ (101051855): guanine nucleotide-binding protein G(q) subunit alpha [K04634]
* GNA11 (101032578): guanine nucleotide-binding protein subunit alpha-11 [K04635]
* SP1 (101048381): transcription factor Sp1 [K04684]
* CACNA1C (101040048): voltage-dependent L-type calcium channel subunit alpha-1C isoform X1 [K04850]
* CACNA1D (101043152): voltage-dependent L-type calcium channel subunit alpha-1D isoform X1 [K04851]
* CACNA1F (101034685): voltage-dependent L-type calcium channel subunit alpha-1F [K04853]
* CACNA1G (101028952): voltage-dependent T-type calcium channel subunit alpha-1G isoform X14 [K04854]
* CACNA1H (101029677): voltage-dependent T-type calcium channel subunit alpha-1H isoform X1 [K04855]
* CACNA1I (101034125): voltage-dependent T-type calcium channel subunit alpha-1I [K04856]
* CACNA1S (101042219): voltage-dependent L-type calcium channel subunit alpha-1S [K04857]
* KCNA4 (101040605): potassium voltage-gated channel subfamily A member 4 [K04877]
* KCNK2 (101048117): potassium channel subfamily K member 2 [K04913]
* KCNK3 (101047332): potassium channel subfamily K member 3 [K04914]
* ITPR1 (101029556): inositol 1,4,5-trisphosphate receptor type 1 isoform X1 [K04958]
* ITPR2 (101049881): inositol 1,4,5-trisphosphate receptor type 2 [K04959]
* ITPR3 (101048916): inositol 1,4,5-trisphosphate receptor type 3 [K04960]
* POMC (101041563): pro-opiomelanocortin [K05228]
* PLCB3 (101029401): 1-phosphatidylinositol 4,5-bisphosphate phosphodiesterase beta-3 [K05858; EC 3.1.4.11]
* PLCB4 (101046851): 1-phosphatidylinositol 4,5-bisphosphate phosphodiesterase beta-4 isoform X3 [K05858; EC 3.1.4.11]
* PLCB1 (101047168): 1-phosphatidylinositol 4,5-bisphosphate phosphodiesterase beta-1 isoform X2 [K05858; EC 3.1.4.11]
* PLCB2 (101052271): 1-phosphatidylinositol 4,5-bisphosphate phosphodiesterase beta-2 isoform X1 [K05858; EC 3.1.4.11]
* CREB1 (101034085): cyclic AMP-responsive element-binding protein 1 isoform X1 [K05870]
* ADCY1 (101027981): adenylate cyclase type 1 isoform X1 [K08041; EC 4.6.1.1]
* ADCY2 (101043334): adenylate cyclase type 2 [K08042; EC 4.6.1.1]
* ADCY3 (101040601): adenylate cyclase type 3 [K08043; EC 4.6.1.1]
* ADCY4 (101044688): adenylate cyclase type 4 isoform X2 [K08044; EC 4.6.1.1]
* ADCY5 (101049747): adenylate cyclase type 5 isoform X1 [K08045; EC 4.6.1.1]
* ADCY6 (101037803): adenylate cyclase type 6 isoform X2 [K08046; EC 4.6.1.1]
* ADCY7 (101032672): adenylate cyclase type 7 isoform X1 [K08047; EC 4.6.1.1]
* ADCY8 (101034552): adenylate cyclase type 8 [K08048; EC 4.6.1.1]
* ADCY9 (101052034): adenylate cyclase type 9 isoform X2 [K08049; EC 4.6.1.1]
* NR5A1 (101054348): steroidogenic factor 1 [K08560]
* NR0B1 (101031641): nuclear receptor subfamily 0 group B member 1 [K08562]
* CREB5 (101054090): cyclic AMP-responsive element-binding protein 5 isoform X1 [K09047]
* CREB3L3 (101036473): cyclic AMP-responsive element-binding protein 3-like protein 3 isoform X1 [K09048]
* CREB3L4 (101041199): cyclic AMP-responsive element-binding protein 3-like protein 4 isoform X4 [K09048]
* CREB3L2 (101042795): cyclic AMP-responsive element-binding protein 3-like protein 2 isoform X1 [K09048]
* CREB3L1 (101044974): cyclic AMP-responsive element-binding protein 3-like protein 1 [K09048]
* CREB3 (101052885): cyclic AMP-responsive element-binding protein 3 [K09048]
* ATF6B (101047355): LOW QUALITY PROTEIN: cyclic AMP-dependent transcription factor ATF-6 beta [K09049]
* PBX1 (101050091): pre-B-cell leukemia transcription factor 1 isoform X1 [K09355]
* AGT (101040311): angiotensinogen [K09821]
* LDLR (101052112): low-density lipoprotein receptor [K12473]
* SCARB1 (101047508): scavenger receptor class B member 1 isoform X1 [K13885]
* NCEH1 (101030595): neutral cholesterol ester hydrolase 1 [K14349; EC 3.1.1.-]
* ORAI1 (101044294): calcium release-activated calcium channel protein 1 [K16056]
* STAR (101030467): steroidogenic acute regulatory protein, mitochondrial [K16931]
* PDE8A (101053261): high affinity cAMP-specific and IBMX-insensitive 3',5'-cyclic phosphodiesterase 8 [K18437; EC 3.1.4.53]
* PDE8B (101053670): high affinity cAMP-specific and IBMX-insensitive 3',5'-cyclic phosphodiesterase 8 [K18437; EC 3.1.4.53]
* MRAP (101040454): melanocortin-2 receptor accessory protein [K22398]
